Virion - Lassa virus and SFTS virus - Colius striatus (speckled mousebird)
KEGG pathway csti03273
Organism: Colius striatus (speckled mousebird) (Eukaryotes > Animals > Birds > other Telluraves)
The steps and any description are KEGG's general ones. This genome's genes are matched to them by orthology.
Class: Genetic Information Processing > Information processing in viruses

[Genes]
  LAMP2 (104550790): lysosome-associated membrane glycoprotein 2 [K06528]
  LAMP1 (104559190): lysosome-associated membrane glycoprotein 1 [K06528]
  NRP2 (104549809): LOW QUALITY PROTEIN: neuropilin-2-like [K06819]
  TFRC (104550280): transferrin receptor protein 1 [K06503]
  MYH11 (104549164): myosin-11 [K10352]
  MYH9 (104560024): myosin-9 isoform X1 [K10352]
  PCDH20 (104553268): protocadherin-20 [K16498]
  PCDH11X (104553336): protocadherin-11 X-linked-like [K16498]
  104563908: LOW QUALITY PROTEIN: protocadherin-7-like [K16498]
  PCDH9 (104563922): LOW QUALITY PROTEIN: protocadherin-9 [K16498]
